AGORA2 Collinsella aerofaciens ERR2230140: Tryptophan metabolism
Organism: Collinsella aerofaciens ERR2230140
5 reactions.

reaction | equation | compartment | EC | gene rule | PMID
ANS: anthranilate synthase | chorismate + L-glutamine -> anthranilate + L-glutamate + proton + Pyruvate | cytosol | 4.1.3.27 | - | -
ANPRT: anthranilate phosphoribosyltransferase | anthranilate + 5-Phospho-alpha-D-ribose 1-diphosphate -> Diphosphate + N-(5-Phospho-D-ribosyl)anthranilate | cytosol | 2.4.2.18 | - | -
PRAI: phosphoribosylanthranilate isomerase | N-(5-Phospho-D-ribosyl)anthranilate <-> 1-(2-Carboxyphenylamino)-1-deoxy-D-ribulose 5-phosphate | cytosol | 5.3.1.24 | - | -
IGPS: indole-3-glycerol-phosphate synthase | 1-(2-Carboxyphenylamino)-1-deoxy-D-ribulose 5-phosphate + proton -> C-(3-Indolyl)-glycerol 3-phosphate + Carbon dioxide + Water | cytosol | 4.1.1.48 | - | -
TRPS1: tryptophan synthase (indoleglycerol phosphate) | C-(3-Indolyl)-glycerol 3-phosphate + L-serine -> Glyceraldehyde 3-phosphate + Water + L-tryptophan | cytosol | 4.2.1.20 | - | -